L-histidine biosynthesis in Engelhardtia mirabilis

Class: Amino-acid biosynthesis. Proteins placed by automatic annotation (unreviewed entries).

Sub-pathway: L-histidine from 5-phospho-alpha-D-ribose 1-diphosphate
Step 1 of 9: ATP phosphoribosyltransferase (EC 2.4.2.17). Genes: hisG (Pla133_17020, A0A518BI32)
  1-(5-phospho-beta-D-ribosyl)-ATP + diphosphate = 5-phospho-alpha-D-ribose 1-diphosphate + ATP [RHEA:18473]
Step 3 of 9: phosphoribosyl-AMP cyclohydrolase (EC 3.5.4.19); phosphoribosyl-ATP diphosphatase (EC 3.6.1.31). Genes: hisA (Pla133_16970, A0A518BI16)
  1-(5-phospho-beta-D-ribosyl)-5'-AMP + H2O = 1-(5-phospho-beta-D-ribosyl)-5-[(5-phospho-beta-D-ribosylamino)methylideneamino]imidazole-4-carboxamide [RHEA:20049]
  1-(5-phospho-beta-D-ribosyl)-ATP + H2O = 1-(5-phospho-beta-D-ribosyl)-5'-AMP + diphosphate + H(+) [RHEA:22828]
Step 5 of 9: imidazole glycerol-phosphate synthase (EC 4.3.2.10). Genes: hisF (Pla133_16980, A0A518BI23)
  5-[(5-phospho-1-deoxy-D-ribulos-1-ylimino)methylamino]-1-(5-phospho-beta-D-ribosyl)imidazole-4-carboxamide + L-glutamine = D-erythro-1-(imidazol-4-yl)glycerol 3-phosphate + 5-amino-1-(5-phospho-beta-D-ribosyl)imidazole-4-carboxamide + L-glutamate + H(+) [RHEA:24793]
Step 5 of 9: imidazole glycerol-phosphate synthase (EC 4.3.2.10); glutaminase (EC 3.5.1.2). Genes: hisH (Pla133_16990, A0A518BI57)
  5-[(5-phospho-1-deoxy-D-ribulos-1-ylimino)methylamino]-1-(5-phospho-beta-D-ribosyl)imidazole-4-carboxamide + L-glutamine = D-erythro-1-(imidazol-4-yl)glycerol 3-phosphate + 5-amino-1-(5-phospho-beta-D-ribosyl)imidazole-4-carboxamide + L-glutamate + H(+) [RHEA:24793]
  L-glutamine + H2O = L-glutamate + NH4(+) [RHEA:15889]
Step 6 of 9: imidazoleglycerol-phosphate dehydratase (EC 4.2.1.19). Genes: hisB (Pla133_17000, A0A518BI41)
  D-erythro-1-(imidazol-4-yl)glycerol 3-phosphate = 3-(imidazol-4-yl)-2-oxopropyl phosphate + H2O [RHEA:11040]
